H2BC12L: predicted functional interactions
Reactome functional interaction network. Organism: Homo sapiens.

- H2BC12L has a predicted functional interaction (classifier score) with PRKCD (0.89).